2-deoxy-D-ribose 1-phosphate degradation in Actinoplanes friuliensis DSM 7358

Class: Carbohydrate degradation. Proteins placed by automatic annotation (unreviewed entries).

Sub-pathway: D-glyceraldehyde 3-phosphate and acetaldehyde from 2-deoxy-alpha-D-ribose 1-phosphate
Step 2 of 2: deoxyribose-phosphate aldolase (EC 4.1.2.4). Genes: deoC (AFR_35380, U5W8K0)
  2-deoxy-D-ribose 5-phosphate = D-glyceraldehyde 3-phosphate + acetaldehyde [RHEA:12821]
